Cysteine biosynthesis in Halorientalis IM1011

Genome GCF_001989615.1 (Euryarchaeota); 4 of 8 orthologous groups present.

- CysH, Phosphoadenylyl sulfate (PAPS) reductase (COG0175; EC 1.8.4.8): BV210_RS03610 (WP_077205323.1, 322 aa)
- CysI, Sulfite reductase beta subunit (hemoprotein) (COG0155; EC 1.8.1.2): BV210_RS07285 (WP_077205991.1, 603 aa), BV210_RS10255 (WP_077206572.1, 588 aa)
- CysE, Serine acetyltransferase (COG1045; EC 2.3.1.30): BV210_RS15530 (WP_077207526.1, 202 aa)
- CysK, Cysteine synthase (COG0031; EC 2.5.1.47): BV210_RS08865 (WP_077206297.1, 320 aa), BV210_RS16515 (WP_077207716.1, 333 aa)
Not found in this genome: CysN (COG2895), MET3 (COG2046), CysC (COG0529), CysJ (COG0369)
